Trehalose biosynthesis in Gordonia sihwensis NBRC 108236

Class: Glycan biosynthesis. Proteins placed by automatic annotation (unreviewed entries).

Member: trehalose-phosphatase (EC 3.1.3.12). Genes: otsB (GSI01S_25_00860, L7LPF3)
  alpha,alpha-trehalose 6-phosphate + H2O = alpha,alpha-trehalose + phosphate [RHEA:23420]
